protein ubiquitination in Fistulifera solaris
Subsystem of 16bestgem Fistulifera solaris, a genome-scale metabolic model of Fistulifera solaris. It holds 5 reactions and 283 genes.

1. ubiquitin-conjugating enzyme E2 S (RXN-15556)
   an [E1 ubiquitin-activating enzyme]-S-ubiquitinyl-L-cysteine + an [E2 ubiquitin-conjugating enzyme]-L-cysteine => an [E1 ubiquitin-activating enzyme]-L-cysteine + an [E2 ubiquitin-conjugating enzyme]-S-ubiquitinyl-L-cysteine  (cytosol)
   Genes: (FisN_42Hh006 and FisN_42Lh006) or (FisN_12Hh329 and FisN_12Lh329) or (FisN_6Lh121 and FisN_6Hh121) or (FisN_14Lh351 and FisN_14Hh351) or (FisN_21Lh219 and FisN_21Hh219) or (FisN_1Hh489 and FisN_12Lh379 and FisN_12Hh379 and FisN_1Lh489) or (FisN_4Lh091 and FisN_4Hh091) or (FisN_19Lh080 and FisN_19Hh080) or (FisN_19Lh166 and FisN_19Hh166) or (FisN_6Lh151 and FisN_6Hh151) or (FisN_23Lh228 and FisN_23Hh228) or (FisN_24Hh195 and FisN_24Lh195) or (FisN_19Hh262 and FisN_19Lh262) or (FisN_13Hu215 and FisN_13Lu239 and FisN_14Lu197 and FisN_14Hu188) or (FisN_12Hh153 and FisN_19Lh166 and FisN_12Lh153 and FisN_19Hh166) or (FisN_17Hu176) or (FisN_12Hh153 and FisN_12Lh153) or (FisN_7Hh076 and FisN_7Lh076) or (FisN_31Lh074 and FisN_31Hh074) or (FisN_27Lh066 and FisN_27Hh066) or (FisN_17Lh196 and FisN_17Hh196) or (FisN_24Lh163 and FisN_24Hh163) or (FisN_30Hh056 and FisN_30Lh056) or (FisN_36Lh010 and FisN_36Hh010) or (FisN_9Hh268 and FisN_9Lh268) or (FisN_4Hh013 and FisN_4Lh013) or (FisN_6Lh465 and FisN_6Hh465) or (FisN_1Hh147 and FisN_1Lh147)

2. E3 ubiquitin-protein ligase NEDD4 (RXN-15559)
   an [E2 ubiquitin-conjugating enzyme]-S-ubiquitinyl-L-cysteine + a [HECT-type E3 ubiquitin transferase]-L-cysteine => an [E2 ubiquitin-conjugating enzyme]-L-cysteine + a [HECT-type E3 ubiquitin transferase]-S-ubiquitinyl-L-cysteine  (cytosol)
   Genes: (FisN_1Hh416 and FisN_1Lh416) or (FisN_30Hh056 and FisN_30Lh056 and FisN_36Lh010 and FisN_36Hh010) or (FisN_16Hh128 and FisN_16Lh128) or (FisN_27Hh054 and FisN_27Lh054) or (FisN_1Hh271 and FisN_1Lh271) or (FisN_9Hh268 and FisN_9Lh268) or (FisN_20Hh159 and FisN_20Lh159) or (FisN_3Lh574 and FisN_3Hh574) or (FisN_8Hu067) or (FisN_16Hh135 and FisN_16Lh135) or (FisN_9Lh178 and FisN_9Hh178) or (FisN_21Lh039 and FisN_21Hh039) or (FisN_2Lu558 and FisN_2Lu559 and FisN_22Hh057 and FisN_22Lh057) or (FisN_5Lu012) or (FisN_30Lh075 and FisN_30Hh075) or (FisN_23Hh144 and FisN_23Lh144) or (FisN_9Lh260 and FisN_9Hh260) or (FisN_5Hh348 and FisN_5Lh348) or (FisN_11Lh238) or (FisN_17Lh289) or (FisN_11Hh238) or (FisN_17Hh289)

3. E3 ubiquitin-protein ligase NEDD4 (RXN-15560)
   a [HECT-type E3 ubiquitin transferase]-S-ubiquitinyl-L-cysteine + a [protein]-L-lysine => a [HECT-type E3 ubiquitin transferase]-L-cysteine + a [protein]-N6-monoubiquitinyl-L-lysine + H+  (cytosol)
   Genes: (FisN_30Hh056 and FisN_30Lh056 and FisN_36Lh010 and FisN_36Hh010) or (FisN_20Hh159 and FisN_20Lh159) or (FisN_27Hh054 and FisN_27Lh054) or (FisN_1Hh416 and FisN_1Lh416) or (FisN_9Hh268 and FisN_9Lh268) or (FisN_3Lh574 and FisN_3Hh574) or (FisN_16Hh135 and FisN_16Lh135) or (FisN_5Lu012) or (FisN_21Lh039 and FisN_21Hh039) or (FisN_30Lh075 and FisN_30Hh075) or (FisN_1Hh271 and FisN_1Lh271) or (FisN_23Hh144 and FisN_23Lh144) or (FisN_9Lh260 and FisN_9Hh260) or (FisN_16Hh128 and FisN_16Lh128) or (FisN_5Hh348 and FisN_5Lh348) or (FisN_8Hu067) or (FisN_9Lh178 and FisN_9Hh178) or (FisN_2Lu558 and FisN_2Lu559 and FisN_22Hh057 and FisN_22Lh057) or (FisN_11Lh238) or (FisN_17Lh289) or (FisN_11Hh238) or (FisN_17Hh289)

4. E3 ubiquitin-protein ligase MARCH6 (RXN-15561)
   an [E2 ubiquitin-conjugating enzyme]-S-ubiquitinyl-L-cysteine + a [protein]-L-lysine => an [E2 ubiquitin-conjugating enzyme]-L-cysteine + a [protein]-N6-monoubiquitinyl-L-lysine + H+  (cytosol)
   Genes: (FisN_22Lh129 and FisN_22Hh129) or (FisN_21Hh102 and FisN_21Lh102) or (FisN_9Hh119 and FisN_9Lh119) or (FisN_15Lh295) or (FisN_10Lh150 and FisN_10Hh150) or (FisN_7Lh204 and FisN_7Hh204) or (FisN_10Hh346 and FisN_10Lh346) or (FisN_3Lh106) or (FisN_9Hh061 and FisN_9Lh061) or (FisN_17Lh144 and FisN_17Hh144) or (FisN_1Lh442 and FisN_1Hh442) or (FisN_7Hh211 and FisN_7Lh211) or (FisN_37Lh001 and FisN_37Hh001) or (FisN_6Lh029 and FisN_6Hh029) or (FisN_7Hu380 and FisN_17Hh075 and FisN_17Lh075) or (FisN_17Lh289 and FisN_17Hh289) or (FisN_2Lh117) or (FisN_21Lh204 and FisN_21Hh204) or (FisN_30Lu134 and FisN_UnNu029) or (FisN_12Hh229 and FisN_12Lh229) or (FisN_3Hh480 and FisN_3Lh480) or (FisN_8Lh374 and FisN_8Hh374) or (FisN_13Hh323 and FisN_13Lh323) or (FisN_3Hh258 and FisN_3Lh258) or (FisN_20Lh227 and FisN_20Hh227) or (FisN_1Hh213 and FisN_1Lh213) or (FisN_31Lh058 and FisN_31Hh058) or (FisN_6Hh034 and FisN_6Lh034) or (FisN_15Hh197 and FisN_15Lh197) or (FisN_21Hh050 and FisN_21Lh050) or (FisN_28Hh040 and FisN_28Lh040) or (FisN_15Lh182 and FisN_15Hh182) or (FisN_3Hh152 and FisN_3Lh152) or (FisN_3Hh493 and FisN_3Lh493) or (FisN_1Lh122 and FisN_1Hh122) or (FisN_14Lu372) or (FisN_9Lh006 and FisN_9Hh006) or (FisN_20Hh069 and FisN_20Lh069) or (FisN_16Lh215 and FisN_16Hh215) or (FisN_8Lu152) or (FisN_8Hh185 and FisN_8Lh185) or (FisN_17Hh191 and FisN_17Lh191) or (FisN_5Lh360 and FisN_5Hh360 and FisN_5Lh358 and FisN_5Hh358 and FisN_5Lh359 and FisN_5Hh359) or (FisN_13Lh338 and FisN_13Hh338) or (FisN_25Hh061 and FisN_25Lh061) or (FisN_6Hh035) or (FisN_25Hh054 and FisN_25Lh054) or (FisN_7Hh157 and FisN_7Lh157) or (FisN_39Lh005 and FisN_39Hh005) or (FisN_5Hu277 and FisN_3Lh150 and FisN_UnNu113 and FisN_5Hh282 and FisN_7Hh289 and FisN_5Lh282 and FisN_7Lh289 and FisN_3Hh150) or (FisN_1Hh463 and FisN_1Lh463) or (FisN_21Lh067 and FisN_21Hh067) or (FisN_7Lh102 and FisN_7Hh102) or (FisN_11Hh067 and FisN_11Lh067) or (FisN_18Lh026 and FisN_18Hh026) or (FisN_22Hh091 and FisN_22Lh091) or (FisN_3Lh598 and FisN_3Hh598) or (FisN_4Lh286 and FisN_4Hh286) or (FisN_1Lh086 and FisN_3Lh310 and FisN_1Hh086 and FisN_3Hh310) or (FisN_9Lh260 and FisN_9Hh260) or (FisN_23Hh201 and FisN_23Lh201) or (FisN_17Hh262 and FisN_17Lh262) or (FisN_7Hh103 and FisN_7Lh103) or (FisN_25Lh210 and FisN_25Hh210) or (FisN_8Lh238 and FisN_8Hh238) or (FisN_3Lh310 and FisN_3Hh310) or (FisN_21Hh021 and FisN_21Lh021) or (FisN_23Lh231 and FisN_23Hh231) or (FisN_5Hh162 and FisN_5Lh162) or (FisN_3Lh183 and FisN_3Hh183) or (FisN_28Lh100 and FisN_28Hh100) or (FisN_4Lh084 and FisN_4Hh084) or (FisN_17Hh262 and FisN_17Lh262 and FisN_15Lh295) or (FisN_30Lh041 and FisN_30Hh041) or (FisN_32Hu048) or (FisN_15Hh295) or (FisN_26Hh064) or (FisN_20Hh238) or (FisN_20Hh034) or (FisN_7Hu182) or (FisN_9Hh280) or (FisN_17Hh249) or (FisN_7Lh185) or (FisN_7Lh181) or (FisN_11Hh353) or (FisN_13Lh105) or (FisN_17Lh249) or (FisN_7Hh185) or (FisN_3Hh372) or (FisN_3Hh106) or (FisN_20Lh034) or (FisN_9Lh280) or (FisN_20Lh238) or (FisN_7Hh181) or (FisN_11Lh353) or (FisN_3Lh372)

5. ubiquitin-like 1-activating enzyme E1 B (UBIQUITIN--PROTEIN-LIGASE-RXN)
   ATP + an [E1 ubiquitin-activating enzyme]-L-cysteine + a [ubiquitin] C-terminal glycine => an [E1 ubiquitin-activating enzyme]-S-ubiquitinyl-L-cysteine + AMP + diphosphate  (cytosol)
   Genes: (FisN_23Lh015 and FisN_23Hh015) or (FisN_24Lh029 and FisN_24Hh029) or (FisN_6Lh465 and FisN_6Hh465) or (FisN_7Hh341 and FisN_7Lh341) or (FisN_5Hh443 and FisN_5Lh443) or (FisN_24Lh105 and FisN_24Hh105) or (FisN_1Hh117 and FisN_1Lh117) or (FisN_6Lh121 and FisN_6Hh121) or (FisN_4Lh091 and FisN_4Hh091) or (FisN_30Hh056 and FisN_30Lh056) or (FisN_36Lh010 and FisN_36Hh010) or (FisN_9Hh268 and FisN_9Lh268) or (FisN_19Lh080 and FisN_19Hh080) or (FisN_12Hh329 and FisN_12Lh329) or (FisN_4Hh013 and FisN_4Lh013) or (FisN_27Lh066 and FisN_27Hh066) or (FisN_40Hh005 and FisN_40Lh005) or (FisN_42Hh006 and FisN_42Lh006) or (FisN_23Hh148 and FisN_23Lh148) or (FisN_4Lu564) or (FisN_24Lh008 and FisN_24Hh008) or (FisN_13Lh110 and FisN_13Hh110)

Genes: FisN_42Hh006, FisN_42Lh006, FisN_12Hh329, FisN_12Lh329, FisN_6Lh121, FisN_6Hh121, FisN_14Lh351, FisN_14Hh351, FisN_21Lh219, FisN_21Hh219, FisN_1Hh489, FisN_12Lh379, FisN_12Hh379, FisN_1Lh489, FisN_4Lh091, FisN_4Hh091, FisN_19Lh080, FisN_19Hh080, FisN_19Lh166, FisN_19Hh166, FisN_6Lh151, FisN_6Hh151, FisN_23Lh228, FisN_23Hh228, FisN_24Hh195, FisN_24Lh195, FisN_19Hh262, FisN_19Lh262, FisN_13Hu215, FisN_13Lu239, FisN_14Lu197, FisN_14Hu188, FisN_12Hh153, FisN_12Lh153, FisN_17Hu176, FisN_7Hh076, FisN_7Lh076, FisN_31Lh074, FisN_31Hh074, FisN_27Lh066, FisN_27Hh066, FisN_17Lh196, FisN_17Hh196, FisN_24Lh163, FisN_24Hh163, FisN_30Hh056, FisN_30Lh056, FisN_36Lh010, FisN_36Hh010, FisN_9Hh268, FisN_9Lh268, FisN_4Hh013, FisN_4Lh013, FisN_6Lh465, FisN_6Hh465, FisN_1Hh147, FisN_1Lh147, FisN_1Hh416, FisN_1Lh416, FisN_16Hh128, FisN_16Lh128, FisN_27Hh054, FisN_27Lh054, FisN_1Hh271, FisN_1Lh271, FisN_20Hh159, FisN_20Lh159, FisN_3Lh574, FisN_3Hh574, FisN_8Hu067, FisN_16Hh135, FisN_16Lh135, FisN_9Lh178, FisN_9Hh178, FisN_21Lh039, FisN_21Hh039, FisN_2Lu558, FisN_2Lu559, FisN_22Hh057, FisN_22Lh057, FisN_5Lu012, FisN_30Lh075, FisN_30Hh075, FisN_23Hh144, FisN_23Lh144, FisN_9Lh260, FisN_9Hh260, FisN_5Hh348, FisN_5Lh348, FisN_11Lh238, FisN_17Lh289, FisN_11Hh238, FisN_17Hh289, FisN_22Lh129, FisN_22Hh129, FisN_21Hh102, FisN_21Lh102, FisN_9Hh119, FisN_9Lh119, FisN_15Lh295, FisN_10Lh150, FisN_10Hh150, FisN_7Lh204, FisN_7Hh204, FisN_10Hh346, FisN_10Lh346, FisN_3Lh106, FisN_9Hh061, FisN_9Lh061, FisN_17Lh144, FisN_17Hh144, FisN_1Lh442, FisN_1Hh442, FisN_7Hh211, FisN_7Lh211, FisN_37Lh001, FisN_37Hh001, FisN_6Lh029, FisN_6Hh029, FisN_7Hu380, FisN_17Hh075, FisN_17Lh075, FisN_2Lh117, FisN_21Lh204, FisN_21Hh204, FisN_30Lu134, FisN_UnNu029, FisN_12Hh229, FisN_12Lh229, FisN_3Hh480, FisN_3Lh480, FisN_8Lh374, FisN_8Hh374, FisN_13Hh323, FisN_13Lh323, FisN_3Hh258, FisN_3Lh258, FisN_20Lh227, FisN_20Hh227, FisN_1Hh213, FisN_1Lh213, FisN_31Lh058, FisN_31Hh058, FisN_6Hh034, FisN_6Lh034, FisN_15Hh197, FisN_15Lh197, FisN_21Hh050, FisN_21Lh050, FisN_28Hh040, FisN_28Lh040, FisN_15Lh182, FisN_15Hh182, FisN_3Hh152, FisN_3Lh152, FisN_3Hh493, FisN_3Lh493, FisN_1Lh122, FisN_1Hh122, FisN_14Lu372, FisN_9Lh006, FisN_9Hh006, FisN_20Hh069, FisN_20Lh069, FisN_16Lh215, FisN_16Hh215, FisN_8Lu152, FisN_8Hh185, FisN_8Lh185, FisN_17Hh191, FisN_17Lh191, FisN_5Lh360, FisN_5Hh360, FisN_5Lh358, FisN_5Hh358, FisN_5Lh359, FisN_5Hh359, FisN_13Lh338, FisN_13Hh338, FisN_25Hh061, FisN_25Lh061, FisN_6Hh035, FisN_25Hh054, FisN_25Lh054, FisN_7Hh157, FisN_7Lh157, FisN_39Lh005, FisN_39Hh005, FisN_5Hu277, FisN_3Lh150, FisN_UnNu113, FisN_5Hh282, FisN_7Hh289, FisN_5Lh282, FisN_7Lh289, FisN_3Hh150, FisN_1Hh463, FisN_1Lh463, FisN_21Lh067, FisN_21Hh067, FisN_7Lh102, FisN_7Hh102, FisN_11Hh067, FisN_11Lh067, FisN_18Lh026, FisN_18Hh026, FisN_22Hh091, FisN_22Lh091, FisN_3Lh598, FisN_3Hh598, FisN_4Lh286, FisN_4Hh286, FisN_1Lh086, FisN_3Lh310, FisN_1Hh086, FisN_3Hh310, FisN_23Hh201, FisN_23Lh201, FisN_17Hh262, FisN_17Lh262, FisN_7Hh103, FisN_7Lh103, FisN_25Lh210, FisN_25Hh210, FisN_8Lh238, FisN_8Hh238, FisN_21Hh021, FisN_21Lh021, FisN_23Lh231, FisN_23Hh231, FisN_5Hh162, FisN_5Lh162, FisN_3Lh183, FisN_3Hh183, FisN_28Lh100, FisN_28Hh100, FisN_4Lh084, FisN_4Hh084, FisN_30Lh041, FisN_30Hh041, FisN_32Hu048, FisN_15Hh295, FisN_26Hh064, FisN_20Hh238, FisN_20Hh034, FisN_7Hu182, FisN_9Hh280, FisN_17Hh249, FisN_7Lh185, FisN_7Lh181, FisN_11Hh353, FisN_13Lh105, FisN_17Lh249, FisN_7Hh185, FisN_3Hh372, FisN_3Hh106, FisN_20Lh034, FisN_9Lh280, FisN_20Lh238, FisN_7Hh181, FisN_11Lh353, FisN_3Lh372, FisN_23Lh015, FisN_23Hh015, FisN_24Lh029, FisN_24Hh029, FisN_7Hh341, FisN_7Lh341, FisN_5Hh443, FisN_5Lh443, FisN_24Lh105, FisN_24Hh105, FisN_1Hh117, FisN_1Lh117, FisN_40Hh005, FisN_40Lh005, FisN_23Hh148, FisN_23Lh148, FisN_4Lu564, FisN_24Lh008, FisN_24Hh008, FisN_13Lh110, FisN_13Hh110